Amino acid metabolism > biosynthesis > glutamate family > glutamate-derived amino acids > arginine > carbamoyl phosphate synthetase heterodimer > large subunit
Durio zibethinus, MapMan bin assignment (PLAZA 5.0)

Identifier: 4.1.1.1.2.1.1
Parent bin: Amino acid metabolism > biosynthesis > glutamate family > glutamate-derived amino acids > arginine > carbamoyl phosphate synthetase heterodimer

Genes assigned to this bin (2):
- Duzib170G0243
- Duzib213G0488
